esculetin biosynthesis

Organism: Populus trichocarpa
Source: PoplarCyc Gramene table (computationally predicted pathway/genome database)

Identifier: PWY-5349
Pathway class: Coumarins Biosynthesis
Linked pathways: caffeate -> free phenylpropanoid acid biosynthesis
Evidence in the reference record: experimental
References: PMID 13806518

Summary (from the reference record of this pathway):
Esculetin is a common coumarin that may form nonenzymatically from caffeic acid[PMID 13806518]. Nevertheless, enzymatic catalysis has been observed with a phenolase from Saxifraga stolonifera. Further involvement of enzymes beyond phenolase has not been determined. The isomerization reactions are likely spontaneous, while involvement of enzymes in hydroxylation and dehydroxylation reactions remains uncertain. As neither caffeate or esculetin have been reported from S. stolonifera, this pathway is likely relevant only for other plant species.

Reactions in order:
1. 2 cis-caffeate + dioxygen => 2 3-(2-propenoic acid)-o-benzoquinone + 2 H2O (EC 1.10.3.1; RXN-8332)
   enzyme: catechol oxidase, encoded by GDPS-49314, GDPS-48235, GDPS-47349, GDPS-52553, GDPS-50962, GDPS-46552, GDPS-52562, GDPS-49021, GDPS-46553, GDPS-48906, GDPS-53992, GDPS-48223, GDPS-53094, GDPS-47343, GDPS-52201

Genes (15): GDPS-49314, GDPS-48235, GDPS-47349, GDPS-52553, GDPS-50962, GDPS-46552, GDPS-52562, GDPS-49021, GDPS-46553, GDPS-48906, GDPS-53992, GDPS-48223, GDPS-53094, GDPS-47343, GDPS-52201
